Riboflavin biosynthesis in Ureibacillus chungkukjangi

Class: Cofactor biosynthesis. Proteins placed by automatic annotation (unreviewed entries).

Sub-pathway: 2-hydroxy-3-oxobutyl phosphate from D-ribulose 5-phosphate
Step 1 of 1: 3,4-dihydroxy-2-butanone-4-phosphate synthase (EC 4.1.99.12). Genes: ribB (BJ095_13329, A0A318TJE6)
  D-ribulose 5-phosphate = (2S)-2-hydroxy-3-oxobutyl phosphate + formate + H(+) [RHEA:18457]

Sub-pathway: 5-amino-6-(D-ribitylamino)uracil from GTP
Step 1 of 4: GTP cyclohydrolase II (EC 3.5.4.25). Genes: BJ095_1487 (A0A318TAU0)
  GTP + 4 H2O = 2,5-diamino-6-hydroxy-4-(5-phosphoribosylamino)-pyrimidine + formate + 2 phosphate + 3 H(+) [RHEA:23704]
Step 2 of 4: diaminohydroxyphosphoribosylaminopyrimidine deaminase (EC 3.5.4.26); 5-amino-6-(5-phosphoribosylamino)uracil reductase (EC 1.1.1.193). Genes: BJ095_1486 (A0A318TE08)
  2,5-diamino-6-hydroxy-4-(5-phosphoribosylamino)-pyrimidine + H2O + H(+) = 5-amino-6-(5-phospho-D-ribosylamino)uracil + NH4(+) [RHEA:21868]
  5-amino-6-(5-phospho-D-ribitylamino)uracil + NADP(+) = 5-amino-6-(5-phospho-D-ribosylamino)uracil + NADPH + H(+) [RHEA:17845]

Sub-pathway: riboflavin from 2-hydroxy-3-oxobutyl phosphate and 5-amino-6-(D-ribitylamino)uracil
Step 1 of 2: 6,7-dimethyl-8-ribityllumazine synthase (EC 2.5.1.78). Genes: ribH (BJ095_13328, A0A318TH79)
  (2S)-2-hydroxy-3-oxobutyl phosphate + 5-amino-6-(D-ribitylamino)uracil = 6,7-dimethyl-8-(1-D-ribityl)lumazine + phosphate + 2 H2O + H(+) [RHEA:26152]
